One subsystem of AGORA2 Fusobacterium periodonticum ATCC 33693, a genome-scale metabolic model of Fusobacterium periodonticum ATCC 33693, version 2.01: 5 reactions and 5 genes.

reaction | equation | compartment | EC | gene rule | PMID
Coproporphyrinogen Oxidase (O2 Required) | Coproporphyrinogen III + 2 proton + O2 → 2 Carbon dioxide + 2 Water + Protoporphyrinogen IX | cytosol | 1.3.3.3 | hemW [FUSPEROL_RS12000] | -
glutamate-1-semialdehyde aminotransferase | L-Glutamate 1-semialdehyde ⇌ 5-Amino-4-oxopentanoate | cytosol | 5.4.3.8 | hemL [FUSPEROL_RS00040] | -
Porphobilinogen Synthase | 2 5-Amino-4-oxopentanoate → 2 Water + proton + Porphobilinogen | cytosol | 4.2.1.24 | hemB [FUSPEROL_RS04270] | -
Hydroxymethylbilane Synthase | Water + 4 Porphobilinogen → Hydroxymethylbilane + 4 Ammonium | cytosol | 2.5.1.61, 4.3.1.8 | hemC [FUSPEROL_RS08745] | -
Uroporphyrinogen-Iii Synthase | Hydroxymethylbilane → Water + Uroporphyrinogen III | cytosol | 4.2.1.75 | cobA [FUSPEROL_RS08755] | -

Genes: hemW, hemL, hemC, hemB, cobA

Subsystem: Heme synthesis